Reactions with no subsystem in Anaerolinea thermolimosa IMO 1
Subsystem of EMBL GEMs Anaerolinea thermolimosa IMO 1, a genome-scale metabolic model of Anaerolinea thermolimosa IMO 1. It holds 15 reactions and 8 genes.

- Arsenate + Reduced thioredoxin => Arsenite + H2O + Oxidized thioredoxin in the cytosol. Arsenate reductase (thioredoxin) (EC 1.20.4.4), encoded by WP_062195405.1.
- L-Homocysteine + L-Serine => H2O + L Cystathionine in the cytosol. Cystathionine b synthase, no gene assigned.
- H2O + L Cystathionine => 2-Oxobutanoate + L-Cysteine + Ammonium in the cytosol. Cystathionine g lyase, no gene assigned.
- L-Cysteine + H+ + NADPH => L-Alanine + Hydrogen sulfide + NADP+ in the cytosol. Cysteine lyase (nadph), encoded by WP_062193966.1.
- 0.000215957 10-Formyltetrahydrofolate + 0.497466 L-Alanine + 0.000215957 S-Adenosyl-L-methionine + 0.286451 L-Arginine + 0.233442 L-Asparagine + 0.233442 L-Aspartate + 52.4155 ATP + 0.00504062 Calcium + 0.00504062 Chloride + 0.000557809 CoA + 9.68419e-05 Co2+ + 0.129292 CTP + 0.000686609 Cu2+ + 0.0886878 L-Cysteine + 0.0253397 DATP + 0.0261638 DCTP + 0.0261638 DGTP + 0.0253397 DTTP + 0.000215957 FAD + 0.00650293 Fe2+ + 0.00756142 Fe3+ + 0.254849 L-Glutamine + 0.254849 L-Glutamate + 0.59329 Glycine + 0.208303 GTP + 47.0666 H2O + 0.0917461 L-Histidine + 0.281354 L-Isoleucine + 0.189029 Potassium + 0.436303 L-Leucine + 0.332324 L-Lysine + 0.148832 L-Methionine + 0.00840103 Magnesium + 0.000215957 5,10-Methylenetetrahydrofolate + 0.000669178 Mn2+ + 9.68419e-05 Menaquinol 8 + 0.00177318 NAD+ + 0.000432883 NADP+ + 0.179414 L-Phenylalanine + 0.214074 L-Proline + 0.000215957 Pyridoxal 5'-phosphate + 0.000215957 Riboflavin + 0.208977 L-Serine + 0.004201 Sulfate + 0.000215957 5,6,7,8-Tetrahydrofolate + 0.000215957 Thiamine diphosphate + 0.245675 L-Threonine + 0.0550478 L-Tryptophan + 0.133541 L-Tyrosine + 0.0968419 Undecaprenyl-diphospho-N-acetylmuramoyl-(N-acetylglucosamine)-L-ala-D-glu-meso-2,6-diaminopimeloyl-D-ala-D-ala + 0.139553 UTP + 0.409798 L-Valine + 0.000330231 Zinc => 52.2462 ADP + 52.2462 H+ + 52.242 Phosphate + 0.749462 Diphosphate in the cytosol. Biomass reaction, no gene assigned.
- 2 Reduced glutathione + S-Sulfo-L-cysteine <=> L-Cysteine + Oxidized glutathione + H+ + Sulfite in the cytosol. SCYSSL, no gene assigned.
- 8 H+ + Sulfite + 3 Ferredoxin (reduced form 4:2) => 3 H2O + Hydrogen sulfide + 3 Ferredoxin (oxidized form 4:2) in the cytosol. Sulfite reductase (ferredoxin dependent), no gene assigned.
- Acetaldehyde + H2O + Ferredoxin (oxidized form 4:2) => Acetate + 3 H+ + Ferredoxin (reduced form 4:2) in the cytosol. Acetaldehyde:ferredoxin oxidoreductase, encoded by WP_062189961.1.
- Glutaredoxin (oxidized) + 2 Reduced glutathione => Glutaredoxin (reduced) + Oxidized glutathione in the cytosol. Glutaredoxin reductase (EC 1.8.4.2), encoded by WP_062195122.1.
- Acetoacetyl-CoA + Acetyl-CoA + H2O => CoA + H+ + Hydroxymethylglutaryl CoA in the cytosol. Hydroxymethylglutaryl CoA synthase (ir) (EC 2.3.3.10), encoded by WP_062196194.1.
- 2 H+ + 2 NADPH + Hydroxymethylglutaryl CoA => CoA + 2 NADP+ + R Mevalonate in the cytosol. Hydroxymethylglutaryl CoA reductase (ir) (EC 1.1.1.34), encoded by WP_084001670.1.
- 5-Formamido-1-(5-phospho-D-ribosyl)imidazole-4-carboxamide => H2O + IMP in the cytosol. IMP cyclohydrolase (EC 3.5.4.10), encoded by WP_062190031.1.
- 3-Phospho-D-glyceroyl phosphate + ADP <=> 3-Phospho-D-glycerate + ATP in the cytosol. Phosphoglycerate kinase, encoded by WP_062192971.1.
- L-Glutamate + Mercaptopyruvate => 2-Oxoglutarate + L-Cysteine in the cytosol. Cysteine transaminase irreversible (EC 2.6.1.3), no gene assigned.
- LL-2,6-Diaminoheptanedioate + 2-Oxoglutarate => L-Glutamate + H+ + H2O + 2,3,4,5-Tetrahydrodipicolinate in the cytosol. LL-diaminopimelate aminotransferase (EC 2.6.1.83), no gene assigned.

Genes: WP_062189961.1, WP_062195405.1, WP_062193966.1, WP_062195122.1, WP_084001670.1, WP_062196194.1, WP_062190031.1, WP_062192971.1